# LPERR08G20450 targets

Organism: Leersia perrieri
Source: PlantRegMap
Method: promoter scan with the factor's binding motif, no further support

Genes with the motif in their promoter (309):
LPERR03G33160 LPERR05G16180 LPERR05G18550 LPERR02G29920 LPERR06G18770 LPERR09G01870 LPERR02G13350 LPERR11G16570 LPERR06G02930 LPERR03G05100 LPERR06G14180 LPERR03G32090 LPERR12G04270 LPERR01G37210 LPERR04G01440 LPERR04G15130 LPERR06G17830 LPERR05G01280 LPERR02G28830 LPERR07G01200 LPERR06G02770 LPERR09G00280 LPERR07G19220 LPERR11G03750 LPERR04G11790
LPERR01G32190 LPERR06G18190 LPERR10G04610 LPERR03G00730 LPERR04G05010 LPERR02G12990 LPERR10G06080 LPERR03G03940 LPERR07G12410 LPERR08G18880 LPERR09G10540 EPlLPEG00000001707 LPERR03G31850 LPERR08G19530 LPERR12G14470 LPERR03G13170 LPERR12G08680 LPERR11G19170 LPERR12G06940 LPERR03G06120 LPERR04G16270 LPERR03G04690 LPERR09G15230 LPERR11G09210 LPERR01G10040
LPERR11G06410 LPERR01G36970 LPERR05G21340 LPERR10G04480 LPERR05G21020 LPERR11G11540 LPERR02G03120 LPERR01G00330 LPERR07G06660 LPERR03G23130 LPERR05G01710 LPERR10G13570 LPERR10G12630 LPERR10G05570 LPERR03G14400 LPERR08G14130 LPERR02G02250 LPERR03G02430 LPERR02G13520 LPERR11G13070 LPERR06G12310 LPERR03G18390 LPERR08G14930 LPERR02G18620 LPERR12G04680
LPERR01G00070 LPERR01G24390 LPERR07G06630 LPERR08G15010 LPERR08G06800 LPERR04G24350 LPERR03G11780 LPERR10G02990 LPERR01G19920 LPERR02G14630 LPERR05G20040 LPERR04G13760 LPERR02G03730 LPERR09G04440 LPERR01G39150 LPERR10G04890 EPlLPEG00000000204 LPERR01G15610 LPERR12G05970 LPERR07G07440 LPERR02G08520 LPERR03G12480 LPERR03G19130 LPERR03G11670 LPERR03G01780
LPERR09G11380 LPERR09G04600 LPERR07G23190 LPERR01G00050 LPERR11G05390 LPERR06G20830 LPERR02G08640 LPERR06G22760 LPERR07G17920 LPERR03G17350 LPERR01G37090 LPERR03G30770 LPERR03G24010 LPERR04G06060 LPERR06G19870 LPERR08G02200 LPERR03G06930 LPERR11G05860 LPERR12G07950 LPERR01G04200 LPERR06G06010 LPERR06G16200 LPERR03G04010 LPERR06G02940 LPERR01G24970
LPERR10G01090 LPERR01G35210 LPERR07G01730 LPERR11G00200 LPERR04G03640 LPERR10G01370 LPERR10G03600 LPERR04G15600 LPERR03G06130 LPERR03G15800 LPERR09G02000 LPERR05G23480 LPERR07G20530 LPERR02G04010 LPERR04G26400 EPlLPEG00000000176 LPERR02G05270 LPERR10G13930 LPERR01G33930 LPERR01G03970 LPERR12G01780 LPERR03G15110 LPERR11G17580 LPERR06G19950 LPERR07G10110
LPERR03G22000 LPERR11G08110 LPERR01G00880 LPERR07G21190 LPERR02G02410 LPERR03G07750 LPERR05G09860 LPERR11G10100 LPERR07G10920 LPERR05G10640 LPERR10G13050 LPERR01G13940 LPERR08G09180 LPERR06G02920 LPERR05G14840 LPERR05G05860 LPERR03G35690 LPERR01G03530 LPERR02G16300 LPERR04G08180 LPERR07G22670 LPERR03G13690 LPERR01G10030 LPERR05G21100 LPERR12G07140
LPERR10G06020 LPERR07G00930 LPERR02G06870 LPERR07G23400 LPERR03G20110 LPERR07G08430 LPERR02G24790 LPERR02G21650 LPERR05G14170 LPERR07G22170 LPERR05G14180 LPERR08G16830 LPERR01G19550 LPERR03G21220 LPERR11G00820 LPERR03G29200 LPERR11G03950 LPERR05G11040 LPERR04G11560 LPERR01G33170 LPERR02G06140 LPERR07G12800 LPERR03G12380 LPERR01G37970 LPERR09G09930
LPERR01G13640 LPERR06G02840 LPERR03G07380 LPERR09G00460 LPERR02G06890 LPERR11G10450 LPERR09G12140 LPERR01G16890 LPERR05G17680 LPERR08G03460 LPERR01G19610 LPERR05G00970 LPERR07G09060 LPERR03G05770 LPERR09G10260 LPERR10G07370 LPERR04G13460 LPERR05G18050 LPERR07G11790 LPERR04G23550 LPERR12G15070 LPERR01G32200 LPERR08G11460 LPERR12G06470 LPERR06G02350
LPERR02G10760 LPERR06G19780 LPERR05G03310 LPERR05G22520 LPERR04G11040 LPERR05G23610 LPERR11G15590 LPERR07G09750 LPERR10G00160 LPERR04G21080 LPERR10G05860 LPERR01G09340 LPERR07G21210 LPERR01G34310 LPERR03G23340 LPERR05G03640 LPERR11G15110 LPERR05G09800 LPERR04G23740 LPERR01G00100 LPERR01G22190 LPERR08G20650 LPERR01G12110 LPERR10G11040 LPERR07G08220
LPERR10G09330 LPERR11G14640 LPERR08G01500 LPERR05G23810 LPERR01G01870 LPERR08G04220 EPlLPEG00000000611 LPERR12G01770 LPERR03G00970 LPERR05G06110 LPERR06G07110 LPERR07G20710 LPERR10G06580 LPERR09G00550 LPERR02G29930 LPERR03G03580 LPERR07G16250 EPlLPEG00000000535 LPERR02G05080 LPERR01G30330 LPERR03G21370 LPERR02G01120 LPERR05G14420 LPERR01G15990 LPERR12G10070
LPERR12G02510 LPERR03G17090 LPERR04G13180 LPERR03G32080 LPERR02G03130 LPERR06G04490 LPERR05G19450 LPERR05G12970 LPERR02G06320 LPERR07G17930 LPERR04G22000 LPERR03G27190 LPERR06G14950 LPERR10G05550 LPERR02G07360 LPERR02G28810 LPERR06G02620 LPERR08G15730 LPERR02G05020 LPERR10G14140 LPERR06G01190 LPERR03G31280 LPERR03G25680 LPERR06G08120 LPERR07G08350
LPERR12G10800 LPERR02G02740 LPERR02G24200 LPERR07G03730 LPERR08G12310 LPERR03G13000 LPERR01G22050 LPERR03G33450 LPERR03G10740
